Organism: Oryza nivara

Inferred computationally, by protein orthology, from the curated rice pathway; names of forms and residue numbers follow that pathway's proteins.

Steps (the source gives no order; links and order are inferred where one step's product is used by another):

Step 1. conversion of active PHYA into inactive PHYA
Reaction: ONIVA03G33670 (active) => ONIVA03G33670 (inactive)
Compartment: cytosol
Leads to: step 3, step 2

Step 2. conversion of inactive PHYA into active PHYA
Reaction: ONIVA03G33670 (inactive) => ONIVA03G33670 (active)
Compartment: cytosol
Leads to: step 3, step 1

Step 3. translocation of PHYA from cytosol to nucleoplasm
Reaction: ONIVA03G33670 [cytosol] => ONIVA03G33670 [nucleoplasm]
Leads to: step 4

Step 4. Formation of PIF3:PhyA complex unde red light
Reaction: ONIVA01G14150 + ONIVA03G33670 => PIF3:PHYA
Compartment: nucleoplasm
Where:
  PIF3:PHYA = complex of ONIVA01G14150, ONIVA03G33670
Leads to: step 10

Step 5. Expression of ELF3
Outputs: ONIVA06G03750
Compartment: nucleoplasm
Leads to: step 7, step 6

Step 6. Expression of PRR95
Outputs: ONIVA09G18470
Compartment: nucleoplasm
Negative regulators: ONIVA06G03750
Leads to: step 10

Step 7. Binding of COP1 to ELF3
Reaction: ONIVA02G36140 + ONIVA06G03750 => COP1:ELF3
Compartment: nucleoplasm
Where:
  COP1:ELF3 = complex of ONIVA02G36140, ONIVA06G03750
Leads to: step 8

Step 8. ubiquitin mediated degradation of GI protein
Inputs: ONIVA01G06070
Compartment: nucleoplasm
Negative regulators: COP1:ELF3

Step 9. Expression of PRR37/73
Outputs: ONIVA03G14290 + ONIVA07G27300
Compartment: nucleoplasm
Leads to: step 10

Step 10. Expression of CCA1
Outputs: ONIVA08G03410
Compartment: nucleoplasm
Activators (+): CK2 alpha:CK2 beta | PIF3:PHYA
Negative regulators: ONIVA03G14290 | ONIVA11G03700 | ONIVA09G18470 | ONIVA07G27300 | ONIVA02G40990
Where:
  CK2 alpha:CK2 beta = complex of CK2 beta, ONIVA03G36650
  CK2 beta = any of ONIVA10G21330, ONIVA07G13550
Leads to: step 12, step 11

Step 11. Phosphorylation of CCA1
Reaction: ONIVA08G03410 + ATP => ADP + phosphorylated ONIVA08G03410
Compartment: nucleoplasm
Catalysed by: CK2 alpha:CK2 beta, protein serine/threonine kinase activity (EC 2.7.11.-)
Leads to: step 12

Step 12. Expression of PRR1/TOC1
Outputs: ONIVA09G12440
Compartment: nucleoplasm
Activators (+): ONIVA01G06070
Negative regulators: ONIVA08G03410
Leads to: step 13, step 22

Step 13. Expression of CHE
Outputs: ONIVA02G40990
Compartment: nucleoplasm
Negative regulators: ONIVA09G12440
Leads to: step 10

Step 14. conversion of active PHYB into inactive PHYB
Reaction: ONIVA03G15730 (active) => ONIVA03G15730 (inactive)
Compartment: cytosol
Activators (+): Far-red light
Where:
  Far-red light = photon
Leads to: step 16, step 15

Step 15. conversion of inactive PHYB into active PHYB
Reaction: ONIVA03G15730 (inactive) => ONIVA03G15730 (active)
Compartment: cytosol
Activators (+): Red light
Negative regulators: ONIVA06G03750
Where:
  Red light = photon
Leads to: step 16, step 14

Step 16. translocation of PHYB from cytosol to nucleoplasm
Reaction: ONIVA03G15730 [cytosol] => ONIVA03G15730 [nucleoplasm]
Leads to: step 17

Step 17. Formation of PIF3:PhyB complex under red light
Reaction: ONIVA01G14150 + ONIVA03G15730 => PIF3:PHYB
Compartment: nucleoplasm
Where:
  PIF3:PHYB = complex of ONIVA01G14150, ONIVA03G15730

Step 18. Activation of CRY
Outputs: CRY
Compartment: nucleoplasm
Activators (+): Blue light
Where:
  CRY = any of ONIVA02G23630, ONIVA02G26970
  Blue light = photon
Leads to: step 19

Step 19. Formation of COP1:SPA1 complex
Reaction: ONIVA02G36140 + ONIVA05G28450 => COP1:SPA1
Compartment: nucleoplasm
Negative regulators: CRY
Where:
  COP1:SPA1 = complex of ONIVA02G36140, ONIVA05G28450
Leads to: step 20

Step 20. ubiquitin mediated degradation of HY5
Inputs: ONIVA02G09400
Compartment: nucleoplasm
Negative regulators: COP1:SPA1

Step 21. Stabilization of ZTL
Reaction: ZTL + ONIVA01G06070 => ZTL:GI
Compartment: nucleoplasm
Catalysed by: ZTL, blue light photoreceptor activity
Where:
  ZTL = any of ONIVA05G27160, ONIVA02G03850
  ZTL:GI = complex of ZTL, ONIVA01G06070
Leads to: step 22

Step 22. ubiquitin mediated degradation of TOC1
Inputs: ONIVA09G12440
Compartment: nucleoplasm
Negative regulators: ZTL:GI

Step 23. Formation of FKF1:GI complex under blue light
Reaction: ONIVA11G16000 + ONIVA01G06070 => FKF1:GI
Compartment: nucleoplasm
Catalysed by: ONIVA11G16000, blue light photoreceptor activity
Where:
  FKF1:GI = complex of ONIVA11G16000, ONIVA01G06070

Participating genes (23): ONIVA01G06070, ONIVA01G14150, ONIVA02G03850, ONIVA02G09400, ONIVA02G23630, ONIVA02G26970, ONIVA02G36140, ONIVA02G40990, ONIVA03G14290, ONIVA03G15730, ONIVA03G33670, ONIVA03G36650, ONIVA05G27160, ONIVA05G28450, ONIVA06G03750, ONIVA07G13550, ONIVA07G27300, ONIVA08G03410, ONIVA09G12440, ONIVA09G18470, ONIVA10G21330, ONIVA11G03700, ONIVA11G16000

Pathway: Circadian rhythm
Plant Reactome R-ONI-8933811; GO: circadian rhythm (GO:0007623)